One subsystem of EMBL GEMs Legionella worsleiensis ATCC 49508, a genome-scale metabolic model of Legionella worsleiensis ATCC 49508: 3 reactions and 1 gene.
The model file names no subsystems; reactions are grouped by the subsystem or pathway that their identifiers have in BiGG, VMH, KEGG or MetaCyc, so a group may be only a fragment of its pathway.

- H2O + Formamide -> Formate + Ammonium in the cytosol. FORAMD (EC 3.5.1.49), no gene assigned.
- ATP + 2-Inosose -> ADP + Dihydroxyacetone phosphate + 2 H+ + Malonate semialdehyde in the cytosol. Inositol catabolic reactions  lumped, no gene assigned.
- 2-Methylcitrate <-> Methylisocitrate in the cytosol. Methyl cis aconitase, encoded by WP_058492489.1.

Subsystem: Carbohydrates and related molecules